MapMan bin: Protein biosynthesis > ribosome biogenesis > rRNA biosynthesis > RNA helicase (ROK1)
Species: Brachypodium distachyon
Database: MapMan bin assignment (PLAZA 5.0)
Identifier: 17.1.1.6
Parent bin: Protein biosynthesis > ribosome biogenesis > rRNA biosynthesis

Genes assigned to this bin (1):
- LOC100835502 (DEAD-box ATP-dependent RNA helicase 57)
